Glutathione metabolism - Paraneptunicella aestuarii
KEGG pathway paew00480
Organism: Paraneptunicella aestuarii (Prokaryotes > Bacteria > other Gammaproteobacteria > Paraneptunicella)
Genes are placed on KEGG's reference pathway by orthology. The organism may not use every step.
Class: Metabolism > Metabolism of other amino acids

## Glutathione biosynthesis, glutamate => glutathione (module M00118, complete in this genome)
1) L-Glutamate => gamma-L-Glutamyl-L-cysteine. ATP + L-Glutamate + L-Cysteine <=> ADP + Orthophosphate + gamma-L-Glutamyl-L-cysteine (R00894, EC 6.3.2.2). Catalysed by glutamate---cysteine ligase: KIH87_12465.
2) gamma-L-Glutamyl-L-cysteine => Glutathione. ATP + gamma-L-Glutamyl-L-cysteine + Glycine <=> ADP + Orthophosphate + Glutathione (R00497, EC 6.3.2.3). Catalysed by glutathione synthase: gshB (KIH87_05400), gshB (KIH87_06710).

## Further reactions
* 5-Oxoproline => L-Glutamate. ATP + 5-Oxoproline + 2 H2O <=> ADP + Orthophosphate + L-Glutamate (R00251, EC 3.5.2.9). Catalysed by 5-oxoprolinase (ATP-hydrolysing) subunit A: KIH87_11085.
* NADPH + Glutathione disulfide => NADP+ + Glutathione. 2 Glutathione + NADP+ <=> Glutathione disulfide + NADPH + H+ (R00115, EC 1.8.1.7). Catalysed by glutathione reductase (NADPH): gorA (KIH87_18960).
* Glutathione => Glutathione disulfide. Hydrogen peroxide + 2 Glutathione <=> Glutathione disulfide + 2 H2O (R00274, EC 1.11.1.9). Catalysed by glutathione peroxidase: KIH87_07450, KIH87_10870.
* Glutathione => Cys-Gly + L-Glutamate. Glutathione + H2O <=> Cys-Gly + L-Glutamate (R00494, EC 3.4.19.13). Catalysed by gamma-glutamyltranspeptidase / glutathione hydrolase: ggt (KIH87_07470), ggt (KIH87_17510), ggt (KIH87_18030).
* Cys-Gly => Glycine + L-Cysteine. Cys-Gly + H2O <=> L-Cysteine + Glycine (R00899, EC 3.4.11.1, 3.4.11.2, 3.4.11.23). Catalysed by leucyl aminopeptidase: KIH87_04260, pepA (KIH87_18355); aminopeptidase N: pepN (KIH87_10375); PepB aminopeptidase: pepB (KIH87_17935).
* Glutathione + L-Amino acid => (5-L-Glutamyl)-L-amino acid + Cys-Gly. Glutathione + L-Amino acid <=> Cys-Gly + (5-L-Glutamyl)-L-amino acid (R01262, EC 2.3.2.2). Catalysed by gamma-glutamyltranspeptidase / glutathione hydrolase: ggt.
* RX + Glutathione => R-S-Glutathione. RX + Glutathione <=> Halide + R-S-Glutathione (R03522, EC 2.5.1.18). Catalysed by glutathione S-transferase: KIH87_18920.
* R-S-Glutathione => R-S-Cysteinylglycine + L-Glutamate. R-S-Glutathione + H2O <=> R-S-Cysteinylglycine + L-Glutamate (R03916, EC 2.3.2.2). Catalysed by gamma-glutamyltranspeptidase / glutathione hydrolase: ggt.
* R-S-Cysteinylglycine => S-Substituted L-cysteine + Glycine. R-S-Cysteinylglycine + H2O <=> S-Substituted L-cysteine + Glycine (R04951, EC 3.4.11.1, 3.4.11.2, 3.4.11.23). Catalysed by leucyl aminopeptidase: KIH87_04260, pepA; aminopeptidase N: pepN; PepB aminopeptidase: pepB.
* Glutathione => Glutathione disulfide. 2 Glutathione + ROOH <=> Glutathione disulfide + H2O + ROH (R12578, EC 1.11.1.27). Catalysed by glutathione-dependent peroxiredoxin: KIH87_13190.
* NADP+ => NADPH. Isocitrate + NADP+ <=> 2-Oxoglutarate + CO2 + NADPH + H+ (R00267, EC 1.1.1.42). Catalysed by isocitrate dehydrogenase: KIH87_09140.
* NADP+ => NADPH. 6-Phospho-D-gluconate + NADP+ <=> D-Ribulose 5-phosphate + CO2 + NADPH + H+ (R01528, EC 1.1.1.44). Catalysed by 6-phosphogluconate dehydrogenase: gndA (KIH87_08880).
* NADP+ => NADPH. beta-D-Glucose 6-phosphate + NADP+ <=> D-Glucono-1,5-lactone 6-phosphate + NADPH + H+ (R02736, EC 1.1.1.363, 1.1.1.49). Catalysed by glucose-6-phosphate 1-dehydrogenase: zwf (KIH87_08830).
* L-Ornithine => Putrescine. L-Ornithine <=> Putrescine + CO2 (R00670, EC 4.1.1.17). Catalysed by ornithine decarboxylase: KIH87_02060.
* Putrescine => Spermidine. S-Adenosylmethioninamine + Putrescine <=> 5'-Methylthioadenosine + Spermidine (R01920, EC 2.5.1.16). Catalysed by spermidine synthase: KIH87_18670.
* Cadaverine => Aminopropylcadaverine. S-Adenosylmethioninamine + Cadaverine <=> 5'-Methylthioadenosine + Aminopropylcadaverine (R08359, EC 2.5.1.16). Catalysed by spermidine synthase: KIH87_18670.

## Modules complete in this genome
* Glutathione biosynthesis, glutamate => glutathione (M00118)
